# Ascorbate and aldarate metabolism - Hydrogenobaculum sp. Y04AAS1
KEGG pathway hya00053
Organism: Hydrogenobaculum sp. Y04AAS1 (Prokaryotes > Bacteria > Aquificota > Hydrogenobaculum)
Projected from a reference pathway through KEGG orthologs, so not all of it need apply to this organism.
Class: Metabolism > Carbohydrate metabolism

[UDP-GlcA/GalA biosynthesis, UDP-Glc => UDP-GlcA => UDP-GalA (module M00999, complete in this genome)]
1) UDP-glucose => UDP-glucuronate. UDP-glucose + H2O + 2 NAD+ <=> UDP-glucuronate + 2 NADH + 2 H+ (R00286, EC 1.1.1.22). Catalysed by UDPglucose 6-dehydrogenase: HY04AAS1_0500.
2) UDP-glucuronate <=> UDP-D-galacturonate (R01385, EC 5.1.3.6). Catalysed by UDP-glucuronate 4-epimerase: HY04AAS1_1457.

[Modules complete in this genome]
  UDP-GlcA/GalA biosynthesis, UDP-Glc => UDP-GlcA => UDP-GalA (M00999)
